Redox Metabolism in Lentzea albida DSM 44437
Subsystem of EMBL GEMs Lentzea albida DSM 44437, a genome-scale metabolic model of Lentzea albida DSM 44437. It holds 7 reactions and 9 genes.
The model file names no subsystems; reactions are grouped by the subsystem or pathway that their identifiers have in BiGG, VMH, KEGG or MetaCyc, so a group may be only a fragment of its pathway.

reaction | equation | compartment | EC | gene rule | PMID
BMNMSHS | Mycothiol (reduced) + Bimane => 2 H+ + Bimane conjugated mycothiol (mtb) | cytosol | - | - | -
CIGAMS: Cys-1D-myo-inositol 2-deoxy-D-glucopyranoside synthase | ATP + L-Cysteine + 1D-myo-inositol 2-deoxy-D-glucopyranoside => AMP + 2 H+ + Diphosphate + Cys-1D-myo-inositol 2-deoxy-D-glucopyranoside | cytosol | - | WP_089912134.1 | -
FCOAH2: Formyl coa hydrolase | Formyl-CoA + H2O => CoA + Formate + H+ | cytosol | 3.1.2.10 | WP_089917149.1 | -
MYCTR | NADP+ + 2 Mycothiol (reduced) <=> H+ + NADPH + Mycothiol (oxidized - dimer) | cytosol | - | WP_089917483.1 | -
MYCTR2 | Oxidized glutathione + 2 Mycothiol (reduced) <=> 2 Reduced glutathione + Mycothiol (oxidized - dimer) | cytosol | - | WP_089917483.1 | -
PRDX: Peroxidase (multiple substrates) | Hydrogen peroxide + Methanol => Formaldehyde + 2 H2O | cytosol | 1.11.1.7 | WP_089921870.1 | -
ALDD1: Aldehyde dehydrogenase  formaldehyde  NAD | Formaldehyde + H2O + NAD+ => Formate + 2 H+ + NADH | cytosol | 1.2.1.46 | WP_089913565.1 or WP_089914820.1 or WP_089917819.1 or WP_089921859.1 or WP_089925814.1 | -

Genes: WP_089913565.1, WP_089914820.1, WP_089917819.1, WP_089921859.1, WP_089925814.1, WP_089912134.1, WP_089917149.1, WP_089917483.1, WP_089921870.1